EMBL GEMs Phormidium ambiguum IAM M 71: Other Amino Acid Metabolism
Organism: Phormidium ambiguum IAM M 71
3 reactions and 4 genes.
The model file names no subsystems; reactions are grouped by the subsystem or pathway that their identifiers have in BiGG, VMH, KEGG or MetaCyc, so a group may be only a fragment of its pathway.

reaction | equation | compartment | EC | gene rule | PMID
Choline dehydrogenase | Choline + Nicotinamide adenine dinucleotide => Betaine aldehyde + H+ + Nicotinamide adenine dinucleotide - reduced | cytosol | 1.1.1.1 | WP_073592665.1 | -
D amino acid oxidase | D-Alanine + H2O + O2 => Hydrogen peroxide + Ammonium + Pyruvate | cytosol | 1.4.3.3 | WP_073596549.1 | -
G glutamyltransferase | L-Alanine + Reduced glutathione => Cys-Gly + 5 L Glutamyl L alanine | cytosol | 2.3.2.2 | WP_073591872.1 and WP_073593846.1 | -

Genes: WP_073592665.1, WP_073596549.1, WP_073591872.1, WP_073593846.1